Organism: Methylorubrum salsuginis. Proteins placed by automatic annotation (unreviewed entries).

Sub-pathway: heme O from protoheme
Step 1 of 1: heme o synthase (EC 2.5.1.141). Genes: ctaB (SAMN04488125_108142, A0A1I4ETZ4)
  heme b + (2E,6E)-farnesyl diphosphate + H2O = Fe(II)-heme o + diphosphate [RHEA:28070]

Pathway: heme O biosynthesis (porphyrin-containing compound metabolism) in Methylorubrum salsuginis.
